Organism: Octopus sinensis. Proteins placed by automatic annotation (unreviewed entries).

Member: cholesterol 7-desaturase (EC 1.14.19.21). Genes: LOC115223821 (A0A6P7TMZ0)
  cholesterol + NADPH + O2 + H(+) = 7-dehydrocholesterol + NADP(+) + 2 H2O [RHEA:45024]
  cholesterol + NADH + O2 + H(+) = 7-dehydrocholesterol + NAD(+) + 2 H2O [RHEA:51644]

Pathway: dafachronic acid biosynthesis (steroid hormone biosynthesis) in Octopus sinensis.
